Biotin biosynthesis in Solitalea longa

Class: Cofactor biosynthesis. Proteins placed by automatic annotation (unreviewed entries).

Sub-pathway: 7,8-diaminononanoate from 8-amino-7-oxononanoate (SAM route)
Step 1 of 1: adenosylmethionine--8-amino-7-oxononanoate transaminase (EC 2.6.1.62). Genes: bioA (C3K47_06155, A0A2S5A475)
  (8S)-8-amino-7-oxononanoate + S-adenosyl-L-methionine = S-adenosyl-4-methylsulfanyl-2-oxobutanoate + (7R,8S)-7,8-diammoniononanoate [RHEA:16861]

Sub-pathway: biotin from 7,8-diaminononanoate
Step 1 of 2: dethiobiotin synthase (EC 6.3.3.3). Genes: bioD (C3K47_07105, A0A2S5A4Q5)
  (7R,8S)-7,8-diammoniononanoate + CO2 + ATP = (4R,5S)-dethiobiotin + ADP + phosphate + 3 H(+) [RHEA:15805]
  (7R,8S)-8-amino-7-(carboxyamino)nonanoate + ATP = (4R,5S)-dethiobiotin + ADP + phosphate + H(+) [RHEA:63684]
Step 2 of 2: biotin synthase (EC 2.8.1.6). Genes: bioB (C3K47_11300, A0A2S5A160)
  (4R,5S)-dethiobiotin + (sulfur carrier)-SH + 2 reduced [2Fe-2S]-[ferredoxin] + 2 S-adenosyl-L-methionine = (sulfur carrier)-H + biotin + 2 5'-deoxyadenosine + 2 L-methionine + 2 oxidized [2Fe-2S]-[ferredoxin] [RHEA:22060]
